L-homocysteine biosynthesis in Hanseniaspora osmophila

Class: Amino-acid biosynthesis. Proteins placed by automatic annotation (unreviewed entries).

Sub-pathway: L-homocysteine from S-adenosyl-L-homocysteine
Step 1 of 1: adenosylhomocysteinase (EC 3.13.2.1). Genes: AWRI3579_g4351 (A0A1E5R2K6)
  S-adenosyl-L-homocysteine + H2O = L-homocysteine + adenosine [RHEA:21708]
